Pathway: beta-Lactam resistance - Bipolaris zeicola
KEGG pathway bze01501
Organism: Bipolaris zeicola (Eukaryotes > Fungi > Ascomycetes > Dothideomycetes)
Projected from a reference pathway through KEGG orthologs, so not all of it need apply to this organism.
Class: Human Diseases > Drug resistance: antimicrobial

Genes
  COCCADRAFT_1964: glycoside hydrolase family 3 protein [K01207; EC 3.2.1.52]
